Pathway: Fructose and mannose metabolism - Myxococcus sp. MxC21-1
KEGG pathway myx00051
Organism: Myxococcus sp. MxC21-1 (Prokaryotes > Bacteria > Myxococcota > Myxococcus)
The steps and any description are KEGG's general ones. This genome's genes are matched to them by orthology.
Class: Metabolism > Carbohydrate metabolism

GDP-Man biosynthesis, Fru-6P => GDP-Man (module M01000, complete in this genome)
1. D-Fructose 6-phosphate <=> D-Mannose 6-phosphate. D-Mannose 6-phosphate <=> D-Fructose 6-phosphate (R00772, EC 5.3.1.8). Catalysed by mannose-6-phosphate isomerase: QEG98_18780.
2. D-Mannose 6-phosphate <=> D-Mannose 1-phosphate (R01818, EC 5.4.2.8). Catalysed by phosphomannomutase: QEG98_31380; phosphomannomutase / phosphoglucomutase: QEG98_36280.
3. D-Mannose 1-phosphate => GDP-mannose. GTP + D-Mannose 1-phosphate <=> Diphosphate + GDP-mannose (R00885, EC 2.7.7.13). Catalysed by mannose-1-phosphate guanylyltransferase: QEG98_10945; mannose-1-phosphate guanylyltransferase: QEG98_36300.

Further reactions
  GDP-mannose => GDP-4-dehydro-6-deoxy-D-mannose. GDP-mannose <=> GDP-4-dehydro-6-deoxy-D-mannose + H2O (R00888, EC 4.2.1.47). Catalysed by GDPmannose 4,6-dehydratase: gmd (QEG98_29295).
  D-Fructose 6-phosphate => D-Fructose 1,6-bisphosphate. ATP + D-Fructose 6-phosphate <=> ADP + D-Fructose 1,6-bisphosphate (R00756, EC 2.7.1.11). Catalysed by 6-phosphofructokinase 2: QEG98_12530; ATP-dependent phosphofructokinase / diphosphate-dependent phosphofructokinase: QEG98_21430, QEG98_35600.
  D-Fructose 6-phosphate <=> D-Fructose 1,6-bisphosphate. Diphosphate + D-Fructose 6-phosphate <=> Orthophosphate + D-Fructose 1,6-bisphosphate (R00764, EC 2.7.1.90). Catalysed by ATP-dependent phosphofructokinase / diphosphate-dependent phosphofructokinase: QEG98_21430, QEG98_35600.
  D-Fructose 1,6-bisphosphate <=> D-Glyceraldehyde 3-phosphate. D-Fructose 1,6-bisphosphate <=> Glycerone phosphate + D-Glyceraldehyde 3-phosphate (R01068, EC 4.1.2.13). Catalysed by fructose-bisphosphate aldolase, class I: QEG98_19995.
  D-Glyceraldehyde 3-phosphate <=> Glycerone phosphate (R01015, EC 5.3.1.1). Catalysed by triosephosphate isomerase (TIM): tpiA (QEG98_15025).
  D-Fructose 1-phosphate <=> Glycerone phosphate + D-Glyceraldehyde (R02568, EC 4.1.2.13). Catalysed by fructose-bisphosphate aldolase, class I: QEG98_19995.
  D-Mannose => D-Mannose 6-phosphate. Protein N(pi)-phospho-L-histidine + D-Mannose <=> Protein histidine + D-Mannose 6-phosphate (R02630, EC 2.7.1.191). Catalysed by mannose PTS system EIIA component: QEG98_36465.
  1,4-beta-D-Mannan => D-Mannose. 1,4-beta-D-Mannan + (n-1) H2O <=> n D-Mannose (R01332, EC 3.2.1.78). Catalysed by mannan endo-1,4-beta-mannosidase: QEG98_21820.
  L-Fuculose 1-phosphate => (S)-Lactaldehyde + Glycerone phosphate. L-Fuculose 1-phosphate <=> Glycerone phosphate + (S)-Lactaldehyde (R02262, EC 4.1.2.17). Catalysed by L-fuculose-phosphate aldolase: QEG98_35630.
  D-Allose 6-phosphate <=> D-Allulose 6-phosphate (R09030, EC 5.3.1.6). Catalysed by ribose 5-phosphate isomerase B: rpiB (QEG98_25740).

Modules complete in this genome
  GDP-Man biosynthesis, Fru-6P => GDP-Man (M01000)
